L-serine biosynthesis in Candidatus Thioglobus autotrophicus

Class: Amino-acid biosynthesis. Proteins placed by automatic annotation (unreviewed entries).

Sub-pathway: L-serine from 3-phospho-D-glycerate
Step 2 of 3: phosphoserine transaminase (EC 2.6.1.52). Genes: serC (SP60_07260, A0A0M4NUJ0)
  O-phospho-L-serine + 2-oxoglutarate = 3-phosphooxypyruvate + L-glutamate [RHEA:14329]
  4-(phosphooxy)-L-threonine + 2-oxoglutarate = (R)-3-hydroxy-2-oxo-4-phosphooxybutanoate + L-glutamate [RHEA:16573]
Step 3 of 3: phosphoserine phosphatase (EC 3.1.3.3). Genes: SP60_05775 (A0A0M3TUD9)
  O-phospho-D-serine + H2O = D-serine + phosphate [RHEA:24873]
  O-phospho-L-serine + H2O = L-serine + phosphate [RHEA:21208]
